Organism: Cucumis sativus L.
Source: MapMan bin assignment (PLAZA 5.0)

Component PAP1/TAC3 (1):
CsaV3_1G044940

Component PAP10/TrxZ (1):
CsaV3_6G035850

Component PAP11/MURE (1):
CsaV3_5G002730

Component FLN2 (1):
CsaV3_4G031430

Component PAP2/TAC2 (1):
CsaV3_1G008120

Component PAP3/TAC10 (1):
CsaV3_1G000740

Component PAP4/FSD3 (1):
CsaV3_1G039270

Component PAP5/TAC12 (1):
CsaV3_6G052070

Component PAP6/FLN1 (1):
CsaV3_3G034260

Component PAP7/TAC14 (1):
CsaV3_1G010060

Component PAP8/TAC6 (4):
CsaV3_4G028270, CsaV3_5G018920, CsaV3_5G019980, CsaV3_UNG224650

Component PAP9/FSD2 (1):
CsaV3_4G004420

MapMan bin: RNA biosynthesis > organelle machinery > RNA polymerase activities > plastid-encoded RNA polymerase (PEP) complex > essential co-factor components
Identifier: 15.6.1.2.2
Parent bin: RNA biosynthesis > organelle machinery > RNA polymerase activities > plastid-encoded RNA polymerase (PEP) complex
Child terms with annotated genes: RNA biosynthesis > organelle machinery > RNA polymerase activities > plastid-encoded RNA polymerase (PEP) complex > essential co-factor components > component PAP1/TAC3 (1); RNA biosynthesis > organelle machinery > RNA polymerase activities > plastid-encoded RNA polymerase (PEP) complex > essential co-factor components > component PAP10/TrxZ (1); RNA biosynthesis > organelle machinery > RNA polymerase activities > plastid-encoded RNA polymerase (PEP) complex > essential co-factor components > component PAP11/MURE (1); RNA biosynthesis > organelle machinery > RNA polymerase activities > plastid-encoded RNA polymerase (PEP) complex > essential co-factor components > component FLN2 (1); RNA biosynthesis > organelle machinery > RNA polymerase activities > plastid-encoded RNA polymerase (PEP) complex > essential co-factor components > component PAP2/TAC2 (1); RNA biosynthesis > organelle machinery > RNA polymerase activities > plastid-encoded RNA polymerase (PEP) complex > essential co-factor components > component PAP3/TAC10 (1); RNA biosynthesis > organelle machinery > RNA polymerase activities > plastid-encoded RNA polymerase (PEP) complex > essential co-factor components > component PAP4/FSD3 (1); RNA biosynthesis > organelle machinery > RNA polymerase activities > plastid-encoded RNA polymerase (PEP) complex > essential co-factor components > component PAP5/TAC12 (1); RNA biosynthesis > organelle machinery > RNA polymerase activities > plastid-encoded RNA polymerase (PEP) complex > essential co-factor components > component PAP6/FLN1 (1); RNA biosynthesis > organelle machinery > RNA polymerase activities > plastid-encoded RNA polymerase (PEP) complex > essential co-factor components > component PAP7/TAC14 (1); RNA biosynthesis > organelle machinery > RNA polymerase activities > plastid-encoded RNA polymerase (PEP) complex > essential co-factor components > component PAP8/TAC6 (4); RNA biosynthesis > organelle machinery > RNA polymerase activities > plastid-encoded RNA polymerase (PEP) complex > essential co-factor components > component PAP9/FSD2 (1)
